ecHumanGEM (ecModels, model): Folate metabolism
Organism: Homo sapiens
123 reactions and 21 genes.

1. (arm)
   folate + NADPH -> pmet_HMR_4656  (mitochondria)
   Genes: DHFR2 or DHFR

2. (No1)
   5.4466e-06 prot_Q86XF0 [cytosol] + pmet_HMR_4656 [mitochondria] -> dihydrofolate [mitochondria] + NADP+ [mitochondria]
   Genes: DHFR2

3. (arm)
   dihydrofolate + H+ + NADPH -> pmet_HMR_4335  (mitochondria)
   Genes: DHFR2 or DHFR

4. (No1)
   5.4466e-06 prot_Q86XF0 [cytosol] + pmet_HMR_4335 [mitochondria] -> NADP+ [mitochondria] + THF [mitochondria]
   Genes: DHFR2

5. (No1)
   glycine [mitochondria] + NAD+ [mitochondria] + THF [mitochondria] + 4.8393e-07 prot_P09622 [cytosol] + 4.8393e-07 prot_P23378 [cytosol] + 4.8393e-07 prot_P23434 [cytosol] + 4.8393e-07 prot_P48728 [cytosol] -> 5,10-methylene-THF [mitochondria] + CO2 [mitochondria] + H+ [mitochondria] + NADH [mitochondria] + NH3 [mitochondria]
   Genes: DLD and GCSH and AMT and GLDC

6. (reversible) (arm)
   5,10-methylene-THF + NAD+ -> pmet_HMR_4440_REV  (mitochondria)
   Genes: MTHFD2 or MTHFD2L

7. (reversible) (No1)
   5.4466e-07 prot_P13995 [cytosol] + pmet_HMR_4440_REV [mitochondria] -> 5,10-methenyl-THF [mitochondria] + NADH [mitochondria]
   Genes: MTHFD2

8. (arm)
   5,10-methenyl-THF + NADH -> pmet_HMR_4440  (mitochondria)
   Genes: MTHFD2 or MTHFD2L

9. (No1)
   2.073e-06 prot_P13995 [cytosol] + pmet_HMR_4440 [mitochondria] -> 5,10-methylene-THF [mitochondria] + NAD+ [mitochondria]
   Genes: MTHFD2

10. (reversible) (arm)
   5,10-methylene-THF + NADP+ -> pmet_HMR_4444_REV  (mitochondria)
   Genes: MTHFD2 or MTHFD1 or MTHFD1L

11. (reversible) (No1)
   2.073e-06 prot_P13995 [cytosol] + pmet_HMR_4444_REV [mitochondria] -> 5,10-methenyl-THF [mitochondria] + NADPH [mitochondria]
   Genes: MTHFD2

12. (arm)
   5,10-methenyl-THF + NADPH -> pmet_HMR_4444  (mitochondria)
   Genes: MTHFD2 or MTHFD1 or MTHFD1L

13. (No1)
   2.073e-06 prot_P13995 [cytosol] + pmet_HMR_4444 [mitochondria] -> 5,10-methylene-THF [mitochondria] + NADP+ [mitochondria]
   Genes: MTHFD2

14. (No2)
   2.073e-06 prot_P11586 [cytosol] + pmet_HMR_4444 [mitochondria] -> 5,10-methylene-THF [mitochondria] + NADP+ [mitochondria]
   Genes: MTHFD1

15. (No3)
   1.7361e-05 prot_Q6UB35 [cytosol] + pmet_HMR_4444 [mitochondria] -> 5,10-methylene-THF [mitochondria] + NADP+ [mitochondria]
   Genes: MTHFD1L

16. (No1)
   5,10-methenyl-THF [mitochondria] + H2O [mitochondria] + 8.4482e-09 prot_P09622 [cytosol] + 8.4482e-09 prot_P23378 [cytosol] + 8.4482e-09 prot_P23434 [cytosol] + 8.4482e-09 prot_P48728 [cytosol] -> 5-formyl-THF [mitochondria] + H+ [mitochondria]
   Genes: DLD and GCSH and AMT and GLDC

17. (No1)
   5-formyl-THF [mitochondria] + ATP [mitochondria] + 1.7042e-05 prot_P49914 [cytosol] -> 5,10-methenyl-THF [mitochondria] + ADP [mitochondria] + Pi [mitochondria]
   Genes: MTHFS

18. (reversible) (arm)
   5,10-methenyl-THF + H2O -> pmet_HMR_4505_REV  (mitochondria)
   Genes: MTHFD2 or MTHFD1L or MTHFD2L

19. (reversible) (No1)
   5.4466e-07 prot_P13995 [cytosol] + pmet_HMR_4505_REV [mitochondria] -> 10-formyl-THF [mitochondria] + H+ [mitochondria]
   Genes: MTHFD2

20. (arm)
   10-formyl-THF + H+ -> pmet_HMR_4505  (mitochondria)
   Genes: MTHFD2 or MTHFD1L or MTHFD2L

21. (No1)
   5.4466e-07 prot_P13995 [cytosol] + pmet_HMR_4505 [mitochondria] -> 5,10-methenyl-THF [mitochondria] + H2O [mitochondria]
   Genes: MTHFD2

22. (No2)
   1.7361e-05 prot_Q6UB35 [cytosol] + pmet_HMR_4505 [mitochondria] -> 5,10-methenyl-THF [mitochondria] + H2O [mitochondria]
   Genes: MTHFD1L

23. (No3)
   5.4466e-07 prot_Q9H903 [cytosol] + pmet_HMR_4505 [mitochondria] -> 5,10-methenyl-THF [mitochondria] + H2O [mitochondria]
   Genes: MTHFD2L

24. (No1)
   10-formyl-THF [mitochondria] + 4 ATP [mitochondria] + 4 glutamate [mitochondria] + 0.00023742 prot_Q05932 [cytosol] -> 10-formyl-THF-glu(5) [mitochondria] + 4 ADP [mitochondria] + 4 H+ [mitochondria] + 4 Pi [mitochondria]
   Genes: FPGS

25. (No1)
   10-formyl-THF-glu(5) [mitochondria] + ATP [mitochondria] + glutamate [mitochondria] + 0.00023742 prot_Q05932 [cytosol] -> 10-formyl-THF-glu(6) [mitochondria] + ADP [mitochondria] + H+ [mitochondria] + Pi [mitochondria]
   Genes: FPGS

26. (No1)
   10-formyl-THF-glu(6) [mitochondria] + ATP [mitochondria] + glutamate [mitochondria] + 0.00023742 prot_Q05932 [cytosol] -> 10-formyl-THF-glu(7) [mitochondria] + ADP [mitochondria] + H+ [mitochondria] + Pi [mitochondria]
   Genes: FPGS

27. (reversible) (No2)
   1.7361e-05 prot_Q6UB35 [cytosol] + pmet_HMR_4505_REV [mitochondria] -> 10-formyl-THF [mitochondria] + H+ [mitochondria]
   Genes: MTHFD1L

28. (reversible) (No3)
   5.4466e-07 prot_Q9H903 [cytosol] + pmet_HMR_4505_REV [mitochondria] -> 10-formyl-THF [mitochondria] + H+ [mitochondria]
   Genes: MTHFD2L

29. (reversible) (No2)
   2.7778e-05 prot_P11586 [cytosol] + pmet_HMR_4444_REV [mitochondria] -> 5,10-methenyl-THF [mitochondria] + NADPH [mitochondria]
   Genes: MTHFD1

30. (reversible) (No3)
   1.7361e-05 prot_Q6UB35 [cytosol] + pmet_HMR_4444_REV [mitochondria] -> 5,10-methenyl-THF [mitochondria] + NADPH [mitochondria]
   Genes: MTHFD1L

31. (No2)
   2.073e-06 prot_Q9H903 [cytosol] + pmet_HMR_4440 [mitochondria] -> 5,10-methylene-THF [mitochondria] + NAD+ [mitochondria]
   Genes: MTHFD2L

32. (reversible) (No2)
   5.4466e-07 prot_Q9H903 [cytosol] + pmet_HMR_4440_REV [mitochondria] -> 5,10-methenyl-THF [mitochondria] + NADH [mitochondria]
   Genes: MTHFD2L

33. (arm)
   ATP + formate + THF -> pmet_HMR_4340  (mitochondria)
   Genes: MTHFD2 or MTHFD1L or MTHFD2L

34. (No1)
   pmet_HMR_4340 [mitochondria] + 5.4466e-07 prot_P13995 [cytosol] -> 10-formyl-THF [mitochondria] + ADP [mitochondria] + Pi [mitochondria]
   Genes: MTHFD2

35. (No2)
   pmet_HMR_4340 [mitochondria] + 1.7361e-05 prot_Q6UB35 [cytosol] -> 10-formyl-THF [mitochondria] + ADP [mitochondria] + Pi [mitochondria]
   Genes: MTHFD1L

36. (No3)
   pmet_HMR_4340 [mitochondria] + 5.4466e-07 prot_Q9H903 [cytosol] -> 10-formyl-THF [mitochondria] + ADP [mitochondria] + Pi [mitochondria]
   Genes: MTHFD2L

37. (No1)
   4 ATP [mitochondria] + 4 glutamate [mitochondria] + THF [mitochondria] + 0.00023742 prot_Q05932 [cytosol] -> 4 ADP [mitochondria] + 4 H+ [mitochondria] + pentaglutamyl-folate(THF) [mitochondria] + 4 Pi [mitochondria]
   Genes: FPGS

38. (No1)
   ATP [mitochondria] + glutamate [mitochondria] + pentaglutamyl-folate(THF) [mitochondria] + 0.00023742 prot_Q05932 [cytosol] -> ADP [mitochondria] + H+ [mitochondria] + hexaglutamyl-folate(THF) [mitochondria] + Pi [mitochondria]
   Genes: FPGS

39. (No1)
   ATP [mitochondria] + glutamate [mitochondria] + hexaglutamyl-folate(THF) [mitochondria] + 0.00023742 prot_Q05932 [cytosol] -> ADP [mitochondria] + H+ [mitochondria] + heptaglutamyl-folate(THF) [mitochondria] + Pi [mitochondria]
   Genes: FPGS

40. (reversible) (arm)
   NADP+ + THF -> pmet_HMR_4335_REV  (mitochondria)
   Genes: DHFR2 or DHFR

41. (reversible) (No1)
   5.4466e-06 prot_Q86XF0 [cytosol] + pmet_HMR_4335_REV [mitochondria] -> dihydrofolate [mitochondria] + H+ [mitochondria] + NADPH [mitochondria]
   Genes: DHFR2

42. (No1)
   4 ATP [mitochondria] + dihydrofolate [mitochondria] + 4 glutamate [mitochondria] + 0.00023742 prot_Q05932 [cytosol] -> 4 ADP [mitochondria] + 4 H+ [mitochondria] + pentaglutamyl-folate(DHF) [mitochondria] + 4 Pi [mitochondria]
   Genes: FPGS

43. (No1)
   ATP [mitochondria] + glutamate [mitochondria] + pentaglutamyl-folate(DHF) [mitochondria] + 0.00023742 prot_Q05932 [cytosol] -> ADP [mitochondria] + H+ [mitochondria] + hexaglutamyl-folate(DHF) [mitochondria] + Pi [mitochondria]
   Genes: FPGS

44. (No1)
   ATP [mitochondria] + glutamate [mitochondria] + hexaglutamyl-folate(DHF) [mitochondria] + 0.00023742 prot_Q05932 [cytosol] -> ADP [mitochondria] + H+ [mitochondria] + heptaglutamyl-folate(DHF) [mitochondria] + Pi [mitochondria]
   Genes: FPGS

45. (reversible) (No2)
   5.4466e-06 prot_P00374 [cytosol] + pmet_HMR_4335_REV [mitochondria] -> dihydrofolate [mitochondria] + H+ [mitochondria] + NADPH [mitochondria]
   Genes: DHFR

46. (No2)
   5.4466e-06 prot_P00374 [cytosol] + pmet_HMR_4335 [mitochondria] -> NADP+ [mitochondria] + THF [mitochondria]
   Genes: DHFR

47. (No2)
   5.4466e-06 prot_P00374 [cytosol] + pmet_HMR_4656 [mitochondria] -> dihydrofolate [mitochondria] + NADP+ [mitochondria]
   Genes: DHFR

48. (No1)
   5-formyl-THF + glutamate + 1.8519e-05 prot_O95954 -> H+ + THF + N-formyl-L-glutamate  (cytosol)
   Genes: FTCD

49. HMR_3972
   formaldehyde + THF -> 5,10-methylene-THF + H2O  (cytosol)

50. (No1)
   5,10-methylene-THF + 2 H+ + NADPH + 1.7361e-06 prot_P42898 -> 5-methyl-THF + NADP+  (cytosol)
   Genes: MTHFR

51. (No1)
   5,10-methylene-THF + 2 H+ + NADH + 1.7361e-06 prot_P42898 -> 5-methyl-THF + NAD+  (cytosol)
   Genes: MTHFR

52. (reversible) (No1)
   5,10-methylene-THF + NADP+ + 2.7778e-05 prot_P11586 -> 5,10-methenyl-THF + NADPH  (cytosol)
   Genes: MTHFD1

53. (No1)
   5,10-methenyl-THF + NH3 + 1.8519e-05 prot_O95954 -> 5-formiminotetrahydrofolate + H+  (cytosol)
   Genes: FTCD

54. (reversible) (No1)
   5-formiminotetrahydrofolate + H+ + 1.8519e-05 prot_O95954 -> 5,10-methenyl-THF + NH3  (cytosol)
   Genes: FTCD

55. (No1)
   5,10-methenyl-THF + NADPH + 2.073e-06 prot_P11586 -> 5,10-methylene-THF + NADP+  (cytosol)
   Genes: MTHFD1

56. (reversible) (No1)
   5,10-methylene-THF + NAD+ + 2.073e-06 prot_P11586 -> 5,10-methenyl-THF + NADH  (cytosol)
   Genes: MTHFD1

57. (No1)
   5,10-methenyl-THF + NADH + 2.073e-06 prot_P11586 -> 5,10-methylene-THF + NAD+  (cytosol)
   Genes: MTHFD1

58. (reversible) (No1)
   5,10-methenyl-THF + H2O + 2.073e-06 prot_P11586 -> 10-formyl-THF + H+  (cytosol)
   Genes: MTHFD1

59. (arm)
   10-formyl-THF + H2O + NADP+ -> pmet_HMR_4336  (cytosol)
   Genes: ALDH1L2 or ALDH1L1

60. (No1)
   pmet_HMR_4336 + 0.00027778 prot_Q3SY69 -> CO2 + H+ + NADPH + THF  (cytosol)
   Genes: ALDH1L2

61. (No1)
   ATP + formate + THF + 2.073e-06 prot_P11586 -> 10-formyl-THF + ADP + Pi  (cytosol)
   Genes: MTHFD1

62. (No1)
   10-formyl-THF + H+ + 2.073e-06 prot_P11586 -> 5,10-methenyl-THF + H2O  (cytosol)
   Genes: MTHFD1

63. (No1)
   10-formyl-THF + 4 ATP + 4 glutamate + 0.00023742 prot_Q05932 -> 10-formyl-THF-glu(5) + 4 ADP + 4 H+ + 4 Pi  (cytosol)
   Genes: FPGS

64. (No1)
   10-formyl-THF-glu(5) + ATP + glutamate + 0.00023742 prot_Q05932 -> 10-formyl-THF-glu(6) + ADP + H+ + Pi  (cytosol)
   Genes: FPGS

65. (No1)
   10-formyl-THF-glu(6) + ATP + glutamate + 0.00023742 prot_Q05932 -> 10-formyl-THF-glu(7) + ADP + H+ + Pi  (cytosol)
   Genes: FPGS

66. (No1)
   4 ATP + 4 glutamate + THF + 0.00023742 prot_Q05932 -> 4 ADP + 4 H+ + pentaglutamyl-folate(THF) + 4 Pi  (cytosol)
   Genes: FPGS

67. (No1)
   ATP + glutamate + pentaglutamyl-folate(THF) + 0.00023742 prot_Q05932 -> ADP + H+ + hexaglutamyl-folate(THF) + Pi  (cytosol)
   Genes: FPGS

68. (No1)
   ATP + glutamate + hexaglutamyl-folate(THF) + 0.00023742 prot_Q05932 -> ADP + H+ + heptaglutamyl-folate(THF) + Pi  (cytosol)
   Genes: FPGS

69. (reversible) (arm)
   NAD+ + THF -> pmet_HMR_4332_REV  (cytosol)
   Genes: DHFR2 or DHFR

70. (reversible) (No1)
   5.4466e-06 prot_Q86XF0 + pmet_HMR_4332_REV -> dihydrofolate + H+ + NADH  (cytosol)
   Genes: DHFR2

71. (arm)
   dihydrofolate + H+ + NADH -> pmet_HMR_4332  (cytosol)
   Genes: DHFR2 or DHFR

72. (No1)
   pmet_HMR_4332 + 5.4466e-06 prot_Q86XF0 -> NAD+ + THF  (cytosol)
   Genes: DHFR2

73. (reversible) (arm)
   NADP+ + THF -> pmet_HMR_4333_REV  (cytosol)
   Genes: DHFR2 or DHFR

74. (reversible) (No1)
   5.4466e-06 prot_Q86XF0 + pmet_HMR_4333_REV -> dihydrofolate + H+ + NADPH  (cytosol)
   Genes: DHFR2

75. (arm)
   dihydrofolate + H+ + NADPH -> pmet_HMR_4333  (cytosol)
   Genes: DHFR2 or DHFR

76. (No1)
   5.4466e-06 prot_Q86XF0 + pmet_HMR_4333 -> NADP+ + THF  (cytosol)
   Genes: DHFR2

77. (No2)
   5.4466e-06 prot_P00374 + pmet_HMR_4333 -> NADP+ + THF  (cytosol)
   Genes: DHFR

78. (No1)
   4 ATP + dihydrofolate + 4 glutamate + 0.00023742 prot_Q05932 -> 4 ADP + 4 H+ + pentaglutamyl-folate(DHF) + 4 Pi  (cytosol)
   Genes: FPGS

79. (No1)
   ATP + glutamate + pentaglutamyl-folate(DHF) + 0.00023742 prot_Q05932 -> ADP + H+ + hexaglutamyl-folate(DHF) + Pi  (cytosol)
   Genes: FPGS

80. (No1)
   ATP + glutamate + hexaglutamyl-folate(DHF) + 0.00023742 prot_Q05932 -> ADP + H+ + heptaglutamyl-folate(DHF) + Pi  (cytosol)
   Genes: FPGS

81. (reversible) (arm)
   dihydrofolate + NAD+ -> pmet_HMR_4654_REV  (cytosol)
   Genes: DHFR2 or DHFR

82. (reversible) (No1)
   5.4466e-06 prot_Q86XF0 + pmet_HMR_4654_REV -> folate + NADH  (cytosol)
   Genes: DHFR2

83. (arm)
   folate + NADH -> pmet_HMR_4654  (cytosol)
   Genes: DHFR2 or DHFR

84. (No1)
   0.0002572 prot_Q86XF0 + pmet_HMR_4654 -> dihydrofolate + NAD+  (cytosol)
   Genes: DHFR2

85. (reversible) (arm)
   dihydrofolate + NADP+ -> pmet_HMR_4655_REV  (cytosol)
   Genes: DHFR2 or DHFR

86. (reversible) (No1)
   5.4466e-06 prot_Q86XF0 + pmet_HMR_4655_REV -> folate + NADPH  (cytosol)
   Genes: DHFR2

87. (arm)
   folate + NADPH -> pmet_HMR_4655  (cytosol)
   Genes: DHFR2 or DHFR

88. (No1)
   5.4466e-06 prot_Q86XF0 + pmet_HMR_4655 -> dihydrofolate + NADP+  (cytosol)
   Genes: DHFR2

89. (No2)
   5.4466e-06 prot_P00374 + pmet_HMR_4655 -> dihydrofolate + NADP+  (cytosol)
   Genes: DHFR

90. (reversible) (No2)
   5.4466e-06 prot_P00374 + pmet_HMR_4655_REV -> folate + NADPH  (cytosol)
   Genes: DHFR

91. (No2)
   0.0002572 prot_P00374 + pmet_HMR_4654 -> dihydrofolate + NAD+  (cytosol)
   Genes: DHFR

92. (reversible) (No2)
   5.4466e-06 prot_P00374 + pmet_HMR_4654_REV -> folate + NADH  (cytosol)
   Genes: DHFR

93. (reversible) (No2)
   5.4466e-06 prot_P00374 + pmet_HMR_4333_REV -> dihydrofolate + H+ + NADPH  (cytosol)
   Genes: DHFR

94. (No2)
   pmet_HMR_4332 + 5.4466e-06 prot_P00374 -> NAD+ + THF  (cytosol)
   Genes: DHFR

95. (reversible) (No2)
   5.4466e-06 prot_P00374 + pmet_HMR_4332_REV -> dihydrofolate + H+ + NADH  (cytosol)
   Genes: DHFR

96. (No2)
   pmet_HMR_4336 + 0.00027778 prot_O75891 -> CO2 + H+ + NADPH + THF  (cytosol)
   Genes: ALDH1L1

97. (No1)
   GTP + H2O + 9.6787e-06 prot_Q9NZB8 -> cPMP + PPi  (cytosol)
   Genes: MOCS1

98. (No1)
   cPMP + 7 H+ + 8 NADPH + 2 PAPS + 1.213e-06 prot_O96007 -> 8 H2O + molybdopterin + 8 NADP+ + 2 PAP  (cytosol)
   Genes: MOCS2

99. (No1)
   ATP + H+ + molybdopterin + 3.1584e-07 prot_Q9NQX3 -> adenylated molybdopterin + PPi  (cytosol)
   Genes: GPHN

100. (No1)
   10-formyl-THF-glu(7) [extracellular] + H2O [extracellular] + 8.25e-06 prot_Q92820 [cytosol] -> 10-formyl-THF-glu(6) [extracellular] + glutamate [extracellular]
   Genes: GGH

101. (No1)
   10-formyl-THF-glu(6) [extracellular] + H2O [extracellular] + 8.25e-06 prot_Q92820 [cytosol] -> 10-formyl-THF-glu(5) [extracellular] + glutamate [extracellular]
   Genes: GGH

102. (No1)
   10-formyl-THF-glu(5) [extracellular] + 4 H2O [extracellular] + 8.25e-06 prot_Q92820 [cytosol] -> 10-formyl-THF [extracellular] + 4 glutamate [extracellular]
   Genes: GGH

103. (No1)
   10-formyl-THF-glu(7) [lysosome] + H2O [lysosome] + 8.25e-06 prot_Q92820 [cytosol] -> 10-formyl-THF-glu(6) [lysosome] + glutamate [lysosome]
   Genes: GGH

104. (No1)
   10-formyl-THF-glu(6) [lysosome] + H2O [lysosome] + 8.25e-06 prot_Q92820 [cytosol] -> 10-formyl-THF-glu(5) [lysosome] + glutamate [lysosome]
   Genes: GGH

105. (No1)
   10-formyl-THF-glu(5) [lysosome] + 4 H2O [lysosome] + 8.25e-06 prot_Q92820 [cytosol] -> 10-formyl-THF [lysosome] + 4 glutamate [lysosome]
   Genes: GGH

106. (No1)
   H2O [extracellular] + heptaglutamyl-folate(DHF) [extracellular] + 8.25e-06 prot_Q92820 [cytosol] -> glutamate [extracellular] + hexaglutamyl-folate(DHF) [extracellular]
   Genes: GGH

107. (No1)
   H2O [extracellular] + hexaglutamyl-folate(DHF) [extracellular] + 8.25e-06 prot_Q92820 [cytosol] -> glutamate [extracellular] + pentaglutamyl-folate(DHF) [extracellular]
   Genes: GGH

108. (No1)
   4 H2O [extracellular] + pentaglutamyl-folate(DHF) [extracellular] + 8.25e-06 prot_Q92820 [cytosol] -> dihydrofolate [extracellular] + 4 glutamate [extracellular]
   Genes: GGH

109. (No1)
   H2O [lysosome] + heptaglutamyl-folate(DHF) [lysosome] + 8.25e-06 prot_Q92820 [cytosol] -> glutamate [lysosome] + hexaglutamyl-folate(DHF) [lysosome]
   Genes: GGH

110. (No1)
   H2O [lysosome] + hexaglutamyl-folate(DHF) [lysosome] + 8.25e-06 prot_Q92820 [cytosol] -> glutamate [lysosome] + pentaglutamyl-folate(DHF) [lysosome]
   Genes: GGH

111. (No1)
   4 H2O [lysosome] + pentaglutamyl-folate(DHF) [lysosome] + 8.25e-06 prot_Q92820 [cytosol] -> dihydrofolate [lysosome] + 4 glutamate [lysosome]
   Genes: GGH

112. (No1)
   H2O [extracellular] + heptaglutamyl-folate(THF) [extracellular] + 8.25e-06 prot_Q92820 [cytosol] -> glutamate [extracellular] + hexaglutamyl-folate(THF) [extracellular]
   Genes: GGH

113. (No1)
   H2O [extracellular] + hexaglutamyl-folate(THF) [extracellular] + 8.25e-06 prot_Q92820 [cytosol] -> glutamate [extracellular] + pentaglutamyl-folate(THF) [extracellular]
   Genes: GGH

114. (No1)
   4 H2O [extracellular] + pentaglutamyl-folate(THF) [extracellular] + 8.25e-06 prot_Q92820 [cytosol] -> 4 glutamate [extracellular] + THF [extracellular]
   Genes: GGH

115. (No1)
   H2O [lysosome] + heptaglutamyl-folate(THF) [lysosome] + 8.25e-06 prot_Q92820 [cytosol] -> glutamate [lysosome] + hexaglutamyl-folate(THF) [lysosome]
   Genes: GGH

116. (No1)
   H2O [lysosome] + hexaglutamyl-folate(THF) [lysosome] + 8.25e-06 prot_Q92820 [cytosol] -> glutamate [lysosome] + pentaglutamyl-folate(THF) [lysosome]
   Genes: GGH

117. (No1)
   4 H2O [lysosome] + pentaglutamyl-folate(THF) [lysosome] + 8.25e-06 prot_Q92820 [cytosol] -> 4 glutamate [lysosome] + THF [lysosome]
   Genes: GGH

118. (No1)
   5-formyl-THF + ATP + 1.7042e-05 prot_P49914 -> 5,10-methenyl-THF + ADP + Pi  (cytosol)
   Genes: MTHFS

119. (arm)
   formate + NAD+ -> pmet_HMR_8758  (cytosol)
   Genes: ALDH1L2 or ALDH1L1

120. (No1)
   0.00027778 prot_Q3SY69 + pmet_HMR_8758 -> CO2 + NADH  (cytosol)
   Genes: ALDH1L2

121. (No2)
   0.00027778 prot_O75891 + pmet_HMR_8758 -> CO2 + NADH  (cytosol)
   Genes: ALDH1L1

122. (No1)
   dihydrobiopterin + H+ + NADH + 9.9206e-07 prot_P09417 -> NAD+ + tetrahydrobiopterin  (cytosol)
   Genes: QDPR

123. (reversible) (No1)
   NAD+ + tetrahydrobiopterin + 1.3889e-06 prot_P09417 -> dihydrobiopterin + H+ + NADH  (cytosol)
   Genes: QDPR